Glycolysis in Legionella micdadei ATCC 33218

Genome GCF_000953635.1 (Gammaproteobacteria); 11 of 18 orthologous groups present.

- Pgi, Glucose-6-phosphate isomerase (COG0166; EC 5.3.1.9): LMI_RS09835 (WP_064102999.1, 505 aa)
  alpha-D-glucose 6-phosphate = beta-D-fructose 6-phosphate
- OxdD, Oxalate decarboxylase/archaeal phosphoglucose isomerase (COG2140; EC 5.3.1.9): LMI_RS11235 (WP_045099879.1, 393 aa)
  alpha-D-glucose 6-phosphate = beta-D-fructose 6-phosphate
- PfkA, 6-phosphofructokinase, ATP- or PPi-dependent (COG0205; EC 2.7.1.11;EC 2.7.1.90): LMI_RS11225 (WP_045100733.1, 411 aa)
  beta-D-fructose 6-phosphate + ATP = beta-D-fructose 1,6-bisphosphate + ADP + H(+); beta-D-fructose 6-phosphate + diphosphate = beta-D-fructose 1,6-bisphosphate + phosphate + H(+)
- RbsK, 6-phosphofructokinase, ribokinase family (COG0524; EC 2.7.1.11): LMI_RS07005 (WP_064102965.1, 353 aa)
  beta-D-fructose 6-phosphate + ATP = beta-D-fructose 1,6-bisphosphate + ADP + H(+)
- Fba1, Fructose bisphosphate aldolase, class I (COG3588; EC 4.1.2.13): LMI_RS03735 (WP_045098594.1, 336 aa)
  beta-D-fructose 1,6-bisphosphate = D-glyceraldehyde 3-phosphate + dihydroxyacetone phosphate
- TpiA, Triosephosphate isomerase (COG0149; EC 5.3.1.1): LMI_RS01065 (WP_045098153.1, 249 aa)
  D-glyceraldehyde 3-phosphate = dihydroxyacetone phosphate
- GapA, Glyceraldehyde-3-phosphate dehydrogenase (COG0057; EC 1.2.1.12): LMI_RS13845 (WP_045100309.1, 330 aa)
  D-glyceraldehyde 3-phosphate + phosphate + NAD(+) = (2R)-3-phospho-glyceroyl phosphate + NADH + H(+)
- Pgk, 3-phosphoglycerate kinase (COG0126; EC 2.7.2.3): LMI_RS13850 (WP_045100310.1, 396 aa)
  (2R)-3-phosphoglycerate + ATP = (2R)-3-phospho-glyceroyl phosphate + ADP
- GpmI, Phosphoglycerate mutase, BPG-independent (COG0696; EC 5.4.2.12): LMI_RS03850 (WP_045098617.1, 515 aa)
  (2R)-2-phosphoglycerate = (2R)-3-phosphoglycerate
- Eno, Enolase (COG0148; EC 4.2.1.11): LMI_RS12840 (WP_045100143.1, 423 aa)
  (2R)-2-phosphoglycerate = phosphoenolpyruvate + H2O
- PykF, Pyruvate kinase (COG0469; EC 2.7.1.40): LMI_RS13855 (WP_045100311.1, 473 aa)
  pyruvate + ATP = phosphoenolpyruvate + ADP + H(+)
Not found in this genome: Glk (COG0837), Hxk (COG5026), Pfk2 (COG4809), Fba (COG0191), FbaB (COG1830), GpmA (COG0588), ApgM (COG3635)
